# Solute transport > channels > VIC superfamily > voltage-gated calcium cation channel (TPC)

Organism: Saccharum spontaneum
Source: MapMan bin assignment (PLAZA 5.0)

Genes assigned to this bin (3):
- Sspon.03G0031860-1B
- Sspon.03G0008940-1A
- Sspon.03G0008940-2D

Identifier: 24.3.2.1
Parent bin: Solute transport > channels > VIC superfamily
